Organism: Amborella trichopoda
Source: AmborellaCyc enzyme list, placed on PMN pathways by enzyme name (computationally predicted pathway/genome database)

Reactions in order:
1. (2E,6E)-farnesyl diphosphate => (E,E)-α-farnesene + diphosphate (EC 4.2.3.46)
   enzyme: (E,E)-alpha-farnesene synthase, encoded by V1.0_SCAFFOLD00035.30, V1.0_SCAFFOLD00066.195, V1.0_SCAFFOLD00003.313, V1.0_SCAFFOLD00003.312, V1.0_SCAFFOLD00003.315
2. (2E,6E)-farnesyl diphosphate => (E)-β-farnesene + diphosphate (EC 4.2.3.47)
   no enzyme is linked to this step in the database
3. (2E,6E)-farnesyl diphosphate => (Z,E)-α-farnesene + diphosphate (EC 4.2.3)
   no enzyme is linked to this step in the database
   follows step 1

Genes (5): V1.0_SCAFFOLD00035.30, V1.0_SCAFFOLD00066.195, V1.0_SCAFFOLD00003.313, V1.0_SCAFFOLD00003.312, V1.0_SCAFFOLD00003.315

This is the pathway farnesene biosynthesis

Identifier: PWY-5725
Pathway class: Generation of Precursor Metabolites and Energy; Sesquiterpenoid Biosynthesis
Linked pathways: (2E,6E)-farnesyl diphosphate -> trans, trans-farnesyl diphosphate biosynthesis
Evidence in the reference record: experimental
References: PMID 15918888

Summary (from the reference record of this pathway):
Farnesenes are a group of closely related sesquiterpenoids and occur as α- and β- isomers. The α-farnesene can exist in four isomeric forms, (E,E)-α-farnesene, (E,Z), (Z,Z), and (Z,E)-α-farnesene, of these, the most abundant one is (E,E)-alpha;-farnesene. (E,E)-α-farnesene is produced by a number of plant tissues in response to herbivory, wounding, pathogen and general defense [PMID 15896363] and it is emitted as an attractant in codling moth and is a sex pheromone in mice [PMID 1798765]. There is also evidence for differential levels of α-farnesene emissions from the flowers of various ecotypes of Arabidopsis, but it is unclear whether this is the E,E or E,Z form of the compound [PMID 15918888]. (E)-β-farnesene is regarded as an alarm pheromone of aphids and wild potato (S. barthaultii) releases this compound from its trichomes as a defense against aphids. This compound can also be detected in the set of volatiles emitted from Arabidopsis flowers [PMID 15918888]. Biosynthesis of (E,E)-α-farnesene has been extensively studied in apples as they result in a serious physiological condition called scald, affecting the commercial aspects of fruit storage and saleability [PMID 14740213]. Accumulation of (E,E)-α-farnesene is in the the epidermal and hypodermal cell layers of fruits, and high levels are reported in the epicuticular coating of scald-susceptible apples during the first weeks of storage [PMID 14740213]. Farnesenes are synthesized via the mevalonate pathway I through trans, trans-farnesyl diphosphate biosynthesis and the final rate limiting enzyme (farnesene synthase) converts (2E,6E)-farnesyl diphosphate into farnesene.
